Organism: Gonium pectorale. Proteins placed by automatic annotation (unreviewed entries).

Sub-pathway: adenosylcobalamin from cob(II)yrinate a,c-diamide
Step 7 of 7: adenosylcobinamide-GDP ribazoletransferase (EC 2.7.8.26). Genes: GPECTOR_3g364 (A0A150GZS3)
  alpha-ribazole + adenosylcob(III)inamide-GDP = adenosylcob(III)alamin + GMP + H(+) [RHEA:16049]
  alpha-ribazole 5'-phosphate + adenosylcob(III)inamide-GDP = adenosylcob(III)alamin 5'-phosphate + GMP + H(+) [RHEA:23560]

Pathway: adenosylcobalamin biosynthesis (cofactor biosynthesis) in Gonium pectorale.
